Carbohydrate-active enzymes of one genome, by CAZy family (locus or protein name [GenBank protein]).
Glycoside Hydrolases (GH) in 55 proteins; GlycosylTransferases (GT) in 40 proteins; Polysaccharide Lyases (PL) in 4 proteins; Carbohydrate Esterases (CE) in 3 proteins; Carbohydrate-Binding Modules (CBM) in 12 proteins

GH2
  PBN93_02150 [WBU89830.1]
  PBN93_02165 [WBU89833.1]
  PBN93_01695 [WBU89742.1]
  PBN93_08920 [WBU87995.1]
  PBN93_02050 [WBU89810.1]
GH3
  PBN93_06275 (BglX) [WBU90618.1]
  PBN93_13060 [WBU88791.1]
  PBN93_16020 (BglX) [WBU89365.1]
  PBN93_01180 [WBU89648.1]
GH5
  PBN93_01330 [WBU89677.1]
  PBN93_06010 [WBU90566.1]
GH13
  PBN93_12160 [WBU88620.1]
  PBN93_12170 [WBU88622.1]
GH15
  PBN93_12725 [WBU88728.1]
GH16
  PBN93_02200 [WBU89840.1]
  PBN93_14305 [WBU89033.1]
  PBN93_02100 [WBU89820.1]
  PBN93_14570 [WBU89084.1]
  PBN93_02245 [WBU89849.1]
  PBN93_11280 [WBU88453.1]
GH20
  PBN93_00325 (fragment) [WBU89481.1]
GH23
  PBN93_00820 [WBU89578.1]
GH23+CBM50+CBM50
  PBN93_06605 [WBU90681.1]
GH27
  PBN93_01770 [WBU89757.1]
GH29
  PBN93_02265 [WBU89853.1]
  PBN93_02220 [WBU89844.1]
  PBN93_02230 [WBU89846.1]
GH43+CBM6
  PBN93_02215 [WBU89843.1]
GH63
  PBN93_03525 [WBU90091.1]
GH65
  PBN93_12175 [WBU88623.1]
GH73+CBM50
  PBN93_03440 [WBU90074.1]
GH82
  PBN93_14380 [WBU89048.1]
  PBN93_01715 [WBU89746.1]
GH86
  PBN93_02175 [WBU89835.1]
GH110
  PBN93_01690 [WBU89741.1]
  PBN93_11700 [WBU88535.1]
GH113
  PBN93_04045 [WBU90187.1]
GH117
  PBN93_02205 [WBU89841.1]
  α-neoagarobiose hydrolase (AhgI; PBN93_02055) [WBU89811.1]
GH127
  PBN93_08905 [WBU87992.1]
GH129
  PBN93_08925 [WBU87996.1]
GH130
  PBN93_05980 [WBU90560.1]
GH144
  PBN93_06260 [WBU90615.1]
  PBN93_06265 [WBU90616.1]
GH150
  PBN93_11690 [WBU88533.1]
  PBN93_11745 [WBU88544.1]
GH154
  PBN93_06710 [WBU90701.1]
GH166
  PBN93_08345 [WBU87881.1]
GH167
  PBN93_11705 [WBU88536.1]
GH171
  PBN93_10910 [WBU88380.1]
GH173
  PBN93_05985 [WBU90561.1]
  PBN93_05975 [WBU90559.1]
GH191
  PBN93_08330 [WBU87878.1]
GT2
  PBN93_14710 [WBU89112.1]
  PBN93_00365 [WBU89489.1]
  PBN93_12835 [WBU88750.1]
  PBN93_13855 [WBU88946.1]
  PBN93_13720 [WBU88919.1]
  PBN93_13900 [WBU88955.1]
  PBN93_04025 [WBU90183.1]
  PBN93_00280 [WBU89472.1]
  PBN93_03295 [WBU90050.1]
  PBN93_06715 [WBU90702.1]
  PBN93_04080 [WBU90193.1]
  PBN93_04855 [WBU90345.1]
  PBN93_04075 [WBU90192.1]
  PBN93_13150 [WBU88809.1]
  PBN93_10345 [WBU88268.1]
  PBN93_00385 [WBU89493.1]
  PBN93_16210 [WBU89402.1]
  PBN93_05995 [WBU90563.1]
GT4
  PBN93_08335 (PelF) [WBU87879.1]
  PBN93_13190 [WBU88817.1]
  PBN93_06700 [WBU90699.1]
  PBN93_13065 (BshA) [WBU88792.1]
  PBN93_13165 [WBU88812.1]
GT5
  PBN93_05175 (fragment) [WBU90404.1]
GT9
  PBN93_06750 (fragment) [WBU91025.1]
GT19
  PBN93_03910 (LpxB) [WBU90161.1]
GT20
  PBN93_12720 [WBU88727.1]
GT28
  PBN93_10045 (MurG) [WBU88211.1]
GT30
  PBN93_07950 [WBU90943.1]
GT51
  PBN93_05510 (PbpC) [WBU90470.1]
  PBN93_02510 [WBU89901.1]
  PBN93_06980 [WBU90753.1]
GT119
  PBN93_10040 [WBU88210.1]
  PBN93_03880 (RodA) [WBU90155.1]
GTnc
  PBN93_06685 [WBU90697.1]
  PBN93_04400 [WBU90256.1]
  PBN93_13645 [WBU88904.1]
  PBN93_13145 [WBU88808.1]
  PBN93_06015 [WBU90567.1]
  PBN93_14680 [WBU89106.1]
PL6
  PBN93_01455 [WBU89701.1]
PL7
  PBN93_01480 [WBU89706.1]
  PBN93_04705 [WBU90315.1]
PL17
  PBN93_01460 [WBU89702.1]
CE6
  PBN93_07625 [WBU90882.1]
CE11
  PBN93_14865 [WBU89142.1]
CE14
  PBN93_15645 (Bshb1) [WBU89291.1]
CBM13
  PBN93_15485 [WBU89260.1]
CBM50
  PBN93_00875 [WBU89589.1]
CBM50+CBM50+CBM50
  PBN93_01100 [WBU89632.1]
CBM98+CBM48+GH13
  PBN93_12210 [WBU88630.1]
CBM99+CBM99
  PBN93_02170 [WBU89834.1]
CBM103+GH16
  PBN93_16025 [WBU89366.1]
CBMnc+CBM6
  PBN93_15495 [WBU89262.1]

Together, these records describe Cellulophaga omnivescoria MSK1.